Lanosterol biosynthesis in Gossypium armourianum

Class: Terpene metabolism. Proteins placed by automatic annotation (unreviewed entries).

Sub-pathway: lanosterol from farnesyl diphosphate
Step 2 of 3: squalene monooxygenase (EC 1.14.14.17). Genes: Goarm_020119 (A0A7J9IP42), Goarm_021147 (A0A7J9IQR6), Goarm_013795 (A0A7J9J6V4), Goarm_016982 (A0A7J9JDX1), Goarm_004378 (A0A7J9JWR1)
  squalene + reduced [NADPH--hemoprotein reductase] + O2 = (S)-2,3-epoxysqualene + oxidized [NADPH--hemoprotein reductase] + H2O + H(+) [RHEA:25282]
